Xanthomonas hortorum pv. hederae WHRI 7734A

Carbohydrate-active enzymes of this genome, by CAZy family (locus or protein name [GenBank protein]).
Taxonomy ID: 453603
Lineage: cellular organisms; Bacteria; Pseudomonadati; Pseudomonadota; Gammaproteobacteria; Lysobacterales; Lysobacteraceae; Xanthomonas; Xanthomonas hortorum
Glycoside Hydrolases (GH) in 91 proteins; GlycosylTransferases (GT) in 46 proteins; Polysaccharide Lyases (PL) in 9 proteins; Carbohydrate Esterases (CE) in 8 proteins; Carbohydrate-Binding Modules (CBM) in 11 proteins

GH2
  ABQY58_020460 [XGR06509.1]
  ABQY58_017230 (GalA) [XGR05938.1]
  ABQY58_005515 (GalA) (fragment) [XGR08057.1]
  ABQY58_007725 [XGR08425.1]
GH3
  ABQY58_001780 [XGR07396.1]
  ABQY58_003270 [XGR07654.1]
  ABQY58_006815 [XGR08270.1]
  ABQY58_017095 (NagZ) [XGR05914.1]
  ABQY58_007715 [XGR08424.1]
  ABQY58_013020 [XGR05193.1]
  ABQY58_006495 [XGR08214.1]
GH4
  ABQY58_007690 [XGR08421.1]
GH5
  ABQY58_000140 [XGR07120.1]
  ABQY58_001535 [XGR07355.1]
  ABQY58_001530 [XGR09139.1]
  ABQY58_000145 [XGR07121.1]
  ABQY58_013035 [XGR05195.1]
GH6
  ABQY58_006255 (fragment) [XGR09205.1]
GH9
  ABQY58_011555 [XGR09095.1]
GH12
  ABQY58_005720 [XGR09195.1]
  ABQY58_005715 [XGR08093.1]
GH13
  ABQY58_021355 [XGR06669.1]
  ABQY58_023115 [XGR06980.1]
  ABQY58_023485 (TreY) [XGR07046.1]
  ABQY58_023110 (TreS) [XGR06979.1]
GH15
  ABQY58_002475 [XGR07516.1]
  ABQY58_006110 [XGR08160.1]
GH18
  ABQY58_007735 [XGR08426.1]
GH20
  ABQY58_007730 [XGR09229.1]
GH23
  ABQY58_005575 [XGR08068.1]
  ABQY58_011915 [XGR05005.1]
  ABQY58_016865 [XGR05871.1]
GH23+CBM50
  ABQY58_018710 [XGR06201.1]
GH28
  ABQY58_005290 [XGR08016.1]
  ABQY58_012200 [XGR05057.1]
GH29
  ABQY58_007740 [XGR08427.1]
  ABQY58_010245 [XGR08869.1]
GH31
  ABQY58_014925 [XGR05512.1]
GH33
  ABQY58_007580 [XGR08403.1]
GH35
  ABQY58_007675 [XGR08418.1]
  ABQY58_007705 [XGR08423.1]
  ABQY58_011445 [XGR09077.1]
  ABQY58_014930 (GalD) [XGR05513.1]
GH37
  ABQY58_004015 (TreA) [XGR07790.1]
GH39
  ABQY58_002595 [XGR07538.1]
GH43
  ABQY58_004010 [XGR07789.1]
  ABQY58_011480 [XGR09082.1]
GH43+CBM91
  ABQY58_023040 [XGR06965.1]
  ABQY58_001785 [XGR07397.1]
GH44
  ABQY58_002600 [XGR07539.1]
GH51
  ABQY58_010095 [XGR09260.1]
GH53
  ABQY58_021590 [XGR06709.1]
  ABQY58_017225 [XGR05937.1]
GH67
  ABQY58_001800 [XGR09144.1]
GH73
  ABQY58_013935 (FlgJ) [XGR05352.1]
GH74
  ABQY58_014940 [XGR05515.1]
GH77
  ABQY58_023480 [XGR07045.1]
GH84
  ABQY58_002990 [XGR07605.1]
GH89
  ABQY58_005520 [XGR08058.1]
GH92
  ABQY58_000680 [XGR07212.1]
  ABQY58_007680 [XGR08419.1]
  ABQY58_021270 [XGR06653.1]
GH94
  ABQY58_001970 [XGR07427.1]
GH95
  ABQY58_014920 [XGR05511.1]
GH97
  ABQY58_020465 [XGR06510.1]
GH103
  ABQY58_005295 (MltB) [XGR08017.1]
  ABQY58_001010 [XGR07270.1]
  ABQY58_019015 [XGR06250.1]
GH113
  ABQY58_019415 [XGR06320.1]
GH121
  ABQY58_011475 [XGR09275.1]
GH125
  ABQY58_007685 [XGR08420.1]
GH144
  ABQY58_012525 [XGR05116.1]
GH146
  ABQY58_011495 [XGR09085.1]
GH186
  ABQY58_001075 [XGR07278.1]
GHnc
  ABQY58_016125 [XGR05731.1]
  ABQY58_023680 [XGR07080.1]
  ABQY58_023945 [XGR09506.1]
  ABQY58_024905 [XGR09573.1]
  ABQY58_020115 [XGR06447.1]
  ABQY58_025115 [XGR09675.1]
  ABQY58_005105 [XGR07982.1]
  ABQY58_015530 [XGR09315.1]
  ABQY58_022065 [XGR09375.1]
  ABQY58_017260 [XGR05943.1]
GT1
  ABQY58_003025 [XGR07612.1]
  ABQY58_011305 [XGR09054.1]
GT2
  ABQY58_021470 (MdoH) [XGR06690.1]
  ABQY58_018580 [XGR06178.1]
  ABQY58_004435 [XGR07854.1]
  ABQY58_019745 [XGR06378.1]
  ABQY58_003600 [XGR07718.1]
  ABQY58_002445 [XGR07511.1]
  ABQY58_007850 [XGR08446.1]
  ABQY58_019425 [XGR09343.1]
  ABQY58_019435 [XGR06322.1]
  ABQY58_015355 [XGR05590.1]
  ABQY58_011295 [XGR09052.1]
  ABQY58_003080 [XGR07623.1]
GT2+GT2
  ABQY58_013820 [XGR05329.1]
GT2+GTnc
  ABQY58_007460 [XGR08380.1]
GT4
  ABQY58_011240 [XGR09042.1]
  ABQY58_007305 [XGR08351.1]
  ABQY58_015320 [XGR05583.1]
  ABQY58_015325 [XGR05584.1]
  ABQY58_021260 [XGR06651.1]
GT4+GT4
  ABQY58_019795 [XGR06388.1]
  ABQY58_019775 [XGR06384.1]
GT5
  ABQY58_023465 (GlgA) [XGR07042.1]
GT9
  ABQY58_018670 [XGR06194.1]
GT19
  ABQY58_009640 (LpxB) [XGR08764.1]
GT20
  ABQY58_006105 (OtsA) [XGR08159.1]
GT25
  ABQY58_022780 [XGR06915.1]
GT26
  ABQY58_011265 [XGR09047.1]
GT28
  ABQY58_019180 (MurG) [XGR09339.1]
GT30
  ABQY58_021245 (WaaA) [XGR06648.1]
GT32
  ABQY58_011580 [XGR09100.1]
GT51
  ABQY58_007465 (MrcB) [XGR08381.1]
  ABQY58_018395 (PbpC) [XGR09332.1]
  ABQY58_007845 (MtgA) [XGR08445.1]
  ABQY58_020795 [XGR06563.1]
GT70
  ABQY58_011255 [XGR09045.1]
GT84+GH189+GH94
  ABQY58_001610 [XGR07369.1]
GT94
  ABQY58_011245 [XGR09043.1]
GT119
  ABQY58_019185 (FtsW) [XGR06279.1]
  ABQY58_005285 (RodA) [XGR08015.1]
GT121
  ABQY58_021255 [XGR06650.1]
  ABQY58_003595 [XGR07717.1]
GTnc
  ABQY58_005645 [XGR08080.1]
  ABQY58_019460 [XGR06327.1]
PL1
  ABQY58_008125 [XGR08492.1]
  ABQY58_019605 [XGR06352.1]
  ABQY58_019610 [XGR06353.1]
  ABQY58_012215 [XGR05059.1]
PL3
  ABQY58_022185 [XGR09378.1]
PL4
  ABQY58_005725 [XGR08094.1]
PL9
  ABQY58_017320 (fragment) [XGR09327.1]
  ABQY58_024835 [XGR09562.1]
PL10
  ABQY58_001465 (PelA) [XGR07344.1]
CE4
  ABQY58_023175 (PuuE) [XGR06991.1]
CE8
  ABQY58_001460 [XGR07343.1]
CE9
  ABQY58_005555 (NagA) [XGR08064.1]
CE11
  ABQY58_019150 (LpxC) [XGR06273.1]
CE12
  ABQY58_023015 [XGR06960.1]
  ABQY58_023075 [XGR06972.1]
CE20
  ABQY58_001795 [XGR07399.1]
  ABQY58_014935 [XGR05514.1]
CBM48+GH13
  ABQY58_023105 (GlgB) [XGR06978.1]
  ABQY58_023475 (TreZ) [XGR07044.1]
  ABQY58_023495 (GlgX) [XGR07048.1]
  ABQY58_023470 [XGR07043.1]
  ABQY58_005940 (GlgX) [XGR08128.1]
CBM50
  ABQY58_015165 [XGR05553.1]
  ABQY58_003570 [XGR07712.1]
  ABQY58_003405 [XGR07681.1]